Reproductive meristem phase change

Organism: Brassica rapa
Source: Plant Reactome R-BRA-9608575; GO: vegetative to reproductive phase transition of meristem (GO:0010228)

Inferred computationally, by protein orthology, from the curated rice pathway; names of forms and residue numbers follow that pathway's proteins.

Parent pathway: Reproductive structure development

Steps (the source gives no order; links and order are inferred where one step's product is used by another):

(1) Localization of GRF6
Inputs: Homologues of GRF6 [cytosol]
Outputs: Homologues of GRF6 [nucleoplasm]
Where:
  Homologues of GRF6 = any of A01p001470.1_BraROA, A03p028580.1_BraROA, A03p071810.1_BraROA
Next: step 2

(2) GRF6:GIF1 complex formation
Inputs: Homologues of GIF1 + Homologues of GRF6
Outputs: GRF6:GIF1 complex
Compartment: nucleoplasm
Where:
  Homologues of GIF1 = any of A09p005170.1_BraROA, A06p045930.1_BraROA, A02g512050.1_BraROA
  GRF6:GIF1 complex = complex of Homologues of GIF1, Homologues of GRF6

(3) Localization of IDS1
Inputs: Homologues of IDS1 [cytosol]
Outputs: Homologues of IDS1 [nucleoplasm]
Where:
  Homologues of IDS1 = any of A07p024870.1_BraROA, A03p027400.1_BraROA

(4) Localization of SNB
Inputs: Homologues of IDS1 [cytosol]
Outputs: Homologues of IDS1 [nucleoplasm]

(5) Conversion of inactive cytokinin to active cytokinin
Inputs: H2O + 9-ribosyl-trans-zeatin 5'-phosphate [cytosol]
Outputs: trans-zeatin [cytosol] + D-ribose 5-phosphate [cytosol]
Catalyst: Homologues of LOG [cytosol], hydrolase activity, hydrolyzing N-glycosyl compounds (EC 3.2.2)
Where:
  D-ribose 5-phosphate = D-ribofuranose 5-phosphate(2-)
  Homologues of LOG = any of A10p037160.1_BraROA, A02p002270.1_BraROA, A04p033200.1_BraROA

(6) Localization of AFB2
Inputs: Homologues of AFB2 [cytosol]
Outputs: Homologues of AFB like (LOC_Os11g31620) [nucleoplasm]
Where:
  Homologues of AFB2 = any of A09g518840.1_BraROA, A08p041250.1_BraROA, A02p049730.1_BraROA
  Homologues of AFB like (LOC_Os11g31620) = any of A09g518840.1_BraROA, A08p041250.1_BraROA, A02p049730.1_BraROA

(7) Localization of TIR1
Inputs: Homologues of TIR1 [cytosol]
Outputs: Homologues of TIR1 [nucleoplasm]
Where:
  Homologues of TIR1 = any of A09p068170.1_BraROA, A04p000490.1_BraROA, A03p032110.1_BraROA, A07p032570.1_BraROA, A09p002510.1_BraROA

Participating genes (19): A01p001470.1_BraROA, A02g512050.1_BraROA, A02p002270.1_BraROA, A02p049730.1_BraROA, A03p027400.1_BraROA, A03p028580.1_BraROA, A03p032110.1_BraROA, A03p071810.1_BraROA, A04p000490.1_BraROA, A04p033200.1_BraROA, A06p045930.1_BraROA, A07p024870.1_BraROA, A07p032570.1_BraROA, A08p041250.1_BraROA, A09g518840.1_BraROA, A09p002510.1_BraROA, A09p005170.1_BraROA, A09p068170.1_BraROA, A10p037160.1_BraROA